Biotin biosynthesis in Arachidicoccus soli

Class: Cofactor biosynthesis. Proteins placed by automatic annotation (unreviewed entries).

Sub-pathway: 7,8-diaminononanoate from 8-amino-7-oxononanoate (SAM route)
Step 1 of 1: adenosylmethionine--8-amino-7-oxononanoate transaminase (EC 2.6.1.62). Genes: bioA (D6B99_09515, A0A386HQF5)
  (8S)-8-amino-7-oxononanoate + S-adenosyl-L-methionine = S-adenosyl-4-methylsulfanyl-2-oxobutanoate + (7R,8S)-7,8-diammoniononanoate [RHEA:16861]

Sub-pathway: biotin from 7,8-diaminononanoate
Step 1 of 2: dethiobiotin synthase (EC 6.3.3.3). Genes: bioD (D6B99_09520, A0A386HPE1)
  (7R,8S)-7,8-diammoniononanoate + CO2 + ATP = (4R,5S)-dethiobiotin + ADP + phosphate + 3 H(+) [RHEA:15805]
Step 2 of 2: biotin synthase (EC 2.8.1.6). Genes: bioB (D6B99_04075, A0A386HMF8)
  (4R,5S)-dethiobiotin + (sulfur carrier)-SH + 2 reduced [2Fe-2S]-[ferredoxin] + 2 S-adenosyl-L-methionine = (sulfur carrier)-H + biotin + 2 5'-deoxyadenosine + 2 L-methionine + 2 oxidized [2Fe-2S]-[ferredoxin] [RHEA:22060]
